# O-Antigen nucleotide sugar biosynthesis - Sulfitobacter faviae
KEGG pathway sfav00541
Organism: Sulfitobacter faviae (Prokaryotes > Bacteria > Alphaproteobacteria > Sulfitobacter)
Derived from the reference map by orthology, which does not show that the pathway is active here.
Class: Metabolism > Glycan biosynthesis and metabolism

## dTDP-L-Rha biosynthesis, Glc-1P => dTDP-L-Rha (module M00793, complete in this genome)
Step 1: D-Glucose 1-phosphate => dTDP-glucose. dTTP + D-Glucose 1-phosphate <=> Diphosphate + dTDP-glucose (R02328, EC 2.7.7.24). Catalysed by glucose-1-phosphate thymidylyltransferase: rfbA (PL335_17070), rfbA (PL335_17160).
Step 2: dTDP-glucose => dTDP-4-oxo-6-deoxy-D-glucose. dTDP-glucose <=> dTDP-4-oxo-6-deoxy-D-glucose + H2O (R06513, EC 4.2.1.46). Catalysed by dTDP-glucose 4,6-dehydratase: rfbB (PL335_17060), rfbB (PL335_17150).
Step 3: dTDP-4-oxo-6-deoxy-D-glucose <=> dTDP-4-dehydro-beta-L-rhamnose (R06514, EC 5.1.3.13). Catalysed by dTDP-4-dehydrorhamnose 3,5-epimerase: rfbC (PL335_17055), rfbC (PL335_17145).
Step 4: dTDP-4-dehydro-beta-L-rhamnose => dTDP-L-rhamnose. dTDP-L-rhamnose + NADP+ <=> dTDP-4-dehydro-beta-L-rhamnose + NADPH + H+ (R02777, EC 1.1.1.133). Catalysed by dTDP-4-dehydrorhamnose reductase: rfbD (PL335_17065), rfbD (PL335_17155).

## UDP-ManNAc3NAcA biosynthesis, UDP-GlcNAc => UDP-ManNAc3NAcA (module M01035, partly present)
Step 1: UDP-N-acetyl-alpha-D-glucosamine => UDP-N-acetyl-2-amino-2-deoxy-D-glucuronate. UDP-N-acetyl-alpha-D-glucosamine + 2 NAD+ + H2O <=> UDP-N-acetyl-2-amino-2-deoxy-D-glucuronate + 2 NADH + 2 H+ (R00421, EC 1.1.1.136). Catalysed by UDP-N-acetyl-D-glucosamine dehydrogenase: PL335_17215.
Step 2: UDP-N-acetyl-2-amino-2-deoxy-D-glucuronate => UDP-2-acetamido-2-deoxy-alpha-D-ribo-hex-3-uluronate. UDP-N-acetyl-2-amino-2-deoxy-D-glucuronate + NAD+ <=> UDP-2-acetamido-2-deoxy-alpha-D-ribo-hex-3-uluronate + NADH + H+ (R10140, EC 1.1.1.335). Catalysed by UDP-N-acetyl-2-amino-2-deoxyglucuronate dehydrogenase: PL335_17210.
Step 3: UDP-2-acetamido-2-deoxy-alpha-D-ribo-hex-3-uluronate => UDP-2-acetamido-3-amino-2,3-dideoxy-alpha-D-glucuronate. UDP-2-acetamido-2-deoxy-alpha-D-ribo-hex-3-uluronate + L-Glutamate <=> UDP-2-acetamido-3-amino-2,3-dideoxy-alpha-D-glucuronate + 2-Oxoglutarate (R10141, EC 2.6.1.98). Catalysed by UDP-2-acetamido-2-deoxy-ribo-hexuluronate aminotransferase: PL335_17200.
Step 4: UDP-2-acetamido-3-amino-2,3-dideoxy-alpha-D-glucuronate => UDP-2,3-diacetamido-2,3-dideoxy-alpha-D-glucuronate. Acetyl-CoA + UDP-2-acetamido-3-amino-2,3-dideoxy-alpha-D-glucuronate <=> CoA + UDP-2,3-diacetamido-2,3-dideoxy-alpha-D-glucuronate (R10100, EC 2.3.1.201). Catalysed by UDP-2-acetamido-3-amino-2,3-dideoxy-glucuronate N-acetyltransferase: PL335_17205.
Step 5: UDP-2,3-diacetamido-2,3-dideoxy-alpha-D-glucuronate => UDP-2,3-diacetamido-2,3-dideoxy-alpha-D-mannuronate. Reaction R09600. No gene is listed for this step.

## CMP-KDO biosynthesis, ribulose-5P => CMP-KDO (module M00063, partly present)
Step 1: D-Ribulose 5-phosphate <=> D-Arabinose 5-phosphate. D-Arabinose 5-phosphate <=> D-Ribulose 5-phosphate (R01530, EC 5.3.1.13). Catalysed by arabinose-5-phosphate isomerase: PL335_00870.
Step 2: D-Arabinose 5-phosphate => 3-Deoxy-D-manno-octulosonate 8-phosphate. 3-Deoxy-D-manno-octulosonate 8-phosphate + Orthophosphate <=> Phosphoenolpyruvate + D-Arabinose 5-phosphate + H2O (R03254, EC 2.5.1.55). Catalysed by 2-dehydro-3-deoxyphosphooctonate aldolase (KDO 8-P synthase): kdsA (PL335_11010).
Step 3: 3-Deoxy-D-manno-octulosonate 8-phosphate => 3-Deoxy-D-manno-octulosonate. Reaction R03350. No gene is listed for this step.
Step 4: 3-Deoxy-D-manno-octulosonate => CMP-3-deoxy-D-manno-octulosonate. CTP + 3-Deoxy-D-manno-octulosonate <=> Diphosphate + CMP-3-deoxy-D-manno-octulosonate (R03351, EC 2.7.7.38). Catalysed by 3-deoxy-manno-octulosonate cytidylyltransferase (CMP-KDO synthetase): PL335_00070.

## Further reactions
* UDP-N-acetyl-alpha-D-glucosamine => UDP-2-acetamido-4-dehydro-2,6-dideoxyglucose. UDP-N-acetyl-alpha-D-glucosamine <=> UDP-2-acetamido-4-dehydro-2,6-dideoxyglucose + H2O (R10266, EC 4.2.1.135). Catalysed by UDP-N-acetylglucosamine 4,6-dehydratase: PL335_17130.
* UDP-glucose => UDP-glucuronate. UDP-glucose + H2O + 2 NAD+ <=> UDP-glucuronate + 2 NADH + 2 H+ (R00286, EC 1.1.1.22). Catalysed by UDPglucose 6-dehydrogenase: PL335_15660.
* D-Mannose 1-phosphate <=> GDP-mannose. GTP + D-Mannose 1-phosphate <=> Diphosphate + GDP-mannose (R00885, EC 2.7.7.13). Catalysed by mannose-1-phosphate guanylyltransferase / mannose-6-phosphate isomerase: PL335_17075.
* D-Glucose 1-phosphate <=> UDP-glucose. UTP + D-Glucose 1-phosphate <=> Diphosphate + UDP-glucose (R00289, EC 2.7.7.9). Catalysed by UTP--glucose-1-phosphate uridylyltransferase: galU (PL335_00060).
* N-Acetyl-alpha-D-glucosamine 1-phosphate => UDP-N-acetyl-alpha-D-glucosamine. UTP + N-Acetyl-alpha-D-glucosamine 1-phosphate <=> Diphosphate + UDP-N-acetyl-alpha-D-glucosamine (R00416, EC 2.7.7.23). Catalysed by bifunctional UDP-N-acetylglucosamine pyrophosphorylase / glucosamine-1-phosphate N-acetyltransferase: glmU (PL335_05585).

## Modules complete in this genome
* dTDP-L-Rha biosynthesis, Glc-1P => dTDP-L-Rha (M00793)
